Anaplerotic Reactions in Microbacterium hominis NBRC 15708
Subsystem of EMBL GEMs Microbacterium hominis NBRC 15708, a genome-scale metabolic model of Microbacterium hominis NBRC 15708. It holds 6 reactions and 6 genes.
The model file names no subsystems; reactions are grouped by the subsystem or pathway that their identifiers have in BiGG, VMH, KEGG or MetaCyc, so a group may be only a fragment of its pathway.

1. Isocitrate lyase (ICL), EC 4.1.3.1
   Isocitrate => Glyoxylate + Succinate  (cytosol)
   Genes: WP_060960402.1

2. Malate synthase (MALS), EC 2.3.3.9
   Acetyl-CoA + Glyoxylate + H2O => CoA + H+ + L-Malate  (cytosol)
   Genes: WP_060960391.1

3. Inorganic diphosphatase (PPA), EC 3.6.1.1
   H2O + Diphosphate => H+ + 2 Phosphate  (cytosol)
   Genes: WP_060960315.1 or WP_060960536.1

4. Inorganic triphosphatase (PPA2), EC 3.6.1.25
   H2O + Inorganic triphosphate => H+ + Phosphate + Diphosphate  (cytosol)
   Genes: WP_060960315.1

5. Phosphoenolpyruvate carboxylase (PPC), EC 4.1.1.31
   CO2 + H2O + Phosphoenolpyruvate => H+ + Oxaloacetate + Phosphate  (cytosol)
   Genes: WP_061782183.1

6. Phosphoenolpyruvate carboxykinase (PPCK), EC 4.1.1.49
   ATP + Oxaloacetate => ADP + CO2 + Phosphoenolpyruvate  (cytosol)
   Genes: WP_060961020.1

Genes: WP_060960402.1, WP_060960391.1, WP_060960315.1, WP_060960536.1, WP_061782183.1, WP_060961020.1